A KEGG organism pathway
Organism: Streptomyces galilaeus (Prokaryotes > Bacteria > Actinomycetota > Streptomyces)
Genes are placed on KEGG's reference pathway by orthology. The organism may not use every step.

Reaction sequence 1:
1) Sulfate <=> Adenylyl sulfate. ATP + Sulfate <=> Diphosphate + Adenylyl sulfate (R00529, EC 2.7.7.4). Catalysed by sulfate adenylyltransferase subunit 1: CP966_28560; sulfate adenylyltransferase subunit 2: cysD (CP966_28565).
2) Adenylyl sulfate => 3'-Phosphoadenylyl sulfate. ATP + Adenylyl sulfate <=> ADP + 3'-Phosphoadenylyl sulfate (R00509, EC 2.7.1.25). Catalysed by adenylylsulfate kinase: cysC (CP966_28570).
3) 3'-Phosphoadenylyl sulfate => Sulfite. Thioredoxin + 3'-Phosphoadenylyl sulfate <=> Thioredoxin disulfide + Sulfite + Adenosine 3',5'-bisphosphate (R02021, EC 1.8.4.8). Catalysed by phosphoadenosine phosphosulfate reductase: CP966_28575.
4) Sulfite <=> Hydrogen sulfide. Hydrogen sulfide + 3 NADP+ + 3 H2O <=> Sulfite + 3 NADPH + 3 H+ (R00858, EC 1.8.1.2). Catalysed by sulfite reductase (NADPH) flavoprotein alpha-component: CP966_29595. Alternatively: Hydrogen sulfide + 6 Oxidized ferredoxin + 3 H2O <=> Sulfite + 6 Reduced ferredoxin + 6 H+ (R00859, EC 1.8.7.1). Catalysed by sulfite reductase (ferredoxin): CP966_28585.

Further reactions:
  O-Acetyl-L-serine + Hydrogen sulfide => L-Cysteine. O-Acetyl-L-serine + Hydrogen sulfide <=> L-Cysteine + Acetate (R00897, EC 2.5.1.47). Catalysed by cysteine synthase: CP966_03050.
  Thiosulfate => Tetrathionate. 2 Thiosulfate + Decylubiquinone <=> Tetrathionate + Decylubiquinol (R07177, EC 1.8.5.2). Catalysed by thiosulfate dehydrogenase (quinone) large subunit: CP966_15855, CP966_22330.
  O-Succinyl-L-homoserine + Hydrogen sulfide => Succinate + L-Homocysteine. O-Succinyl-L-homoserine + Hydrogen sulfide <=> L-Homocysteine + Succinate (R01288, EC 2.5.1.48). Catalysed by cystathionine gamma-synthase: CP966_23125.
  Thiosulfate => Sulfite. Thiosulfate + Cyanide ion <=> Sulfite + Thiocyanate (R01931, EC 2.8.1.1). Catalysed by thiosulfate/3-mercaptopyruvate sulfurtransferase: CP966_16895, CP966_27400.
  Alkanesulfonate => Sulfite. Alkanesulfonate + Reduced FMN + Oxygen <=> Aldehyde + FMN + Sulfite + H2O (R07210, EC 1.14.14.5). Catalysed by FMN reductase: CP966_20970, ssuE (CP966_01130); alkanesulfonate monooxygenase: CP966_01120.
  Dimethyl sulfone => Methanesulfonic acid. Dimethyl sulfone + 2 Reduced FMN + 2 Oxygen <=> Methanesulfonic acid + Formaldehyde + 2 FMN + 2 H2O (R10203, EC 1.14.14.35). Catalysed by dimethylsulfone monooxygenase: sfnG (CP966_01140).
  Methanesulfonic acid => Sulfite. Methanesulfonic acid + Reduced FMN + Oxygen <=> FMN + Sulfite + H2O + Formaldehyde (R10206, EC 1.14.14.34, 1.14.14.5). Catalysed by FMN reductase: CP966_20970, ssuE; alkanesulfonate monooxygenase: CP966_01120.

Other genes on the map:
  CP966_12330: ABC transporter substrate-binding protein [K15553]
  CP966_28550: aliphatic sulfonate ABC transporter substrate-binding protein [K15553]
  CP966_12335: ABC transporter permease [K15554]
  CP966_28540: ABC transporter permease [K15554]
  CP966_12340: ABC transporter ATP-binding protein [K15555; EC 7.6.2.14]
  CP966_28545: ABC transporter ATP-binding protein [K15555; EC 7.6.2.14]

This pathway is Sulfur metabolism - Streptomyces galilaeus.
KEGG pathway sgal00920
Class: Metabolism > Energy metabolism

Modules complete in this genome:
  Assimilatory sulfate reduction, sulfate => H2S (M00176)
